L-cysteine biosynthesis in Cedecea neteri

Class: Amino-acid biosynthesis. Proteins placed by automatic annotation (unreviewed entries).

Sub-pathway: L-cysteine from L-serine
Step 1 of 2: serine O-acetyltransferase (EC 2.3.1.30). Genes: cysE (JT31_12080, A0A089RFN5)
  L-serine + acetyl-CoA = O-acetyl-L-serine + CoA [RHEA:24560]
Step 2 of 2: cysteine synthase (EC 2.5.1.47). Genes: cysM (JT31_18610, A0A089Q2N6), JT31_18635 (A0A089Q2P0)
  O-acetyl-L-serine + hydrogen sulfide = L-cysteine + acetate [RHEA:14829]
